Glycerophospholipid metabolism - Streptomyces alfalfae
KEGG pathway ssia00564
Organism: Streptomyces alfalfae (Prokaryotes > Bacteria > Actinomycetota > Streptomyces)
Projected from a reference pathway through KEGG orthologs, so not all of it need apply to this organism.
Class: Metabolism > Lipid metabolism

[Phosphatidylethanolamine (PE) biosynthesis, PA => PS => PE (module M00093, complete in this genome)]
Step 1: Phosphatidate => CDP-diacylglycerol. CTP + Phosphatidate <=> Diphosphate + CDP-diacylglycerol (R01799, EC 2.7.7.41). Catalysed by phosphatidate cytidylyltransferase: A7J05_10725.
Step 2: CDP-diacylglycerol => Phosphatidylserine. CDP-diacylglycerol + L-Serine <=> CMP + Phosphatidylserine (R01800, EC 2.7.8.8). Catalysed by CDP-diacylglycerol---serine O-phosphatidyltransferase: A7J05_06550.
Step 3: Phosphatidylserine => Phosphatidylethanolamine. Phosphatidylserine <=> Phosphatidylethanolamine + CO2 (R02055, EC 4.1.1.65). Catalysed by phosphatidylserine decarboxylase: A7J05_06545.

[Further reactions]
1,2-Diacyl-sn-glycerol => Phosphatidate. ATP + 1,2-Diacyl-sn-glycerol <=> ADP + Phosphatidate (R02240, EC 2.7.1.107). Catalysed by diacylglycerol kinase (ATP): A7J05_13300, A7J05_28895.
Phosphatidylcholine => Choline phosphate + 1,2-Diacyl-sn-glycerol. Phosphatidylcholine + H2O <=> 1,2-Diacyl-sn-glycerol + Choline phosphate (R01312, EC 3.1.4.3). Catalysed by phospholipase C: A7J05_05580, A7J05_11335.
sn-Glycero-3-phosphocholine => sn-Glycerol 3-phosphate + Choline. sn-Glycero-3-phosphocholine + H2O <=> Choline + sn-Glycerol 3-phosphate (R01030, EC 3.1.4.46). Catalysed by glycerophosphoryl diester phosphodiesterase: A7J05_10635, A7J05_18345, A7J05_27130, A7J05_29245, A7J05_29920, A7J05_30695.
sn-Glycerol 3-phosphate <=> Glycerone phosphate. sn-Glycerol 3-phosphate + NAD+ <=> Glycerone phosphate + NADH + H+ (R00842, EC 1.1.1.94). Catalysed by glycerol-3-phosphate dehydrogenase (NAD(P)+): A7J05_11000.
1-Acyl-sn-glycerol 3-phosphate => Phosphatidate. Phosphatidate + CoA <=> 1-Acyl-sn-glycerol 3-phosphate + Acyl-CoA (R02241, EC 2.3.1.51). Catalysed by 1-acyl-sn-glycerol-3-phosphate acyltransferase: A7J05_26265, A7J05_28165, A7J05_29240, A7J05_32170.
Glycerone phosphate => sn-Glycerol 1-phosphate. sn-Glycerol 1-phosphate + NAD+ <=> Glycerone phosphate + NADH + H+ (R05679, EC 1.1.1.261). Catalysed by glycerol-1-phosphate dehydrogenase [NAD(P)+]: A7J05_05155.
Glycerone phosphate => sn-Glycerol 1-phosphate. sn-Glycerol 1-phosphate + NADP+ <=> Glycerone phosphate + NADPH + H+ (R05680, EC 1.1.1.261). Catalysed by glycerol-1-phosphate dehydrogenase [NAD(P)+]: A7J05_05155.
sn-Glycerol 3-phosphate <=> Glycerone phosphate. sn-Glycerol 3-phosphate + NADP+ <=> Glycerone phosphate + NADPH + H+ (R00844, EC 1.1.1.94). Catalysed by glycerol-3-phosphate dehydrogenase (NAD(P)+): A7J05_11000.
sn-Glycerol 3-phosphate <=> Glycerone phosphate. sn-Glycerol 3-phosphate + FAD <=> Glycerone phosphate + FADH2 (R00848, EC 1.1.5.3). Catalysed by glycerol-3-phosphate dehydrogenase: A7J05_04845, A7J05_14715, A7J05_28750.
Phosphatidylethanolamine => Ethanolamine phosphate + 1,2-Diacyl-sn-glycerol. Phosphatidylethanolamine + H2O <=> 1,2-Diacyl-sn-glycerol + Ethanolamine phosphate (R02052, EC 3.1.4.3). Catalysed by phospholipase C: A7J05_05580, A7J05_11335.
sn-Glycero-3-phosphoethanolamine => Ethanolamine + sn-Glycerol 3-phosphate. sn-Glycero-3-phosphoethanolamine + H2O <=> Ethanolamine + sn-Glycerol 3-phosphate (R01470, EC 3.1.4.46). Catalysed by glycerophosphoryl diester phosphodiesterase: A7J05_10635, A7J05_18345, A7J05_27130, A7J05_29245, A7J05_29920, A7J05_30695.
CDP-diacylglycerol => Phosphatidylglycerophosphate. CDP-diacylglycerol + sn-Glycerol 3-phosphate <=> CMP + Phosphatidylglycerophosphate (R01801, EC 2.7.8.5). Catalysed by CDP-diacylglycerol---glycerol-3-phosphate 3-phosphatidyltransferase: A7J05_10265.
Phosphatidylglycerol => 1,2-Diacyl-sn-glycerol + 1,2-Diacyl-sn-glycerol. Phosphatidylglycerol + H2O <=> 1,2-Diacyl-sn-glycerol + sn-Glycerol 3-phosphate (R02027, EC 3.1.4.3). Catalysed by phospholipase C: A7J05_05580, A7J05_11335.
CDP-diacylglycerol + Phosphatidylglycerol => Cardiolipin. Phosphatidylglycerol + CDP-diacylglycerol <=> Cardiolipin + CMP (R02030, EC 2.7.8.41). Catalysed by cardiolipin synthase (CMP-forming): A7J05_30130.
Phosphatidylglycerol => Cardiolipin. 2 Phosphatidylglycerol <=> Cardiolipin + Glycerol (R07390, EC 2.7.8.-). Catalysed by cardiolipin synthase A/B: A7J05_02200.

[Compounds on the reference map, across all species]
Acyl-CoA; L-Serine; Acetaldehyde; sn-Glycerol 3-phosphate; Glycerone phosphate; Choline; Phosphatidylcholine; Ethanolamine; CDP-diacylglycerol; CDP-choline; Phosphatidylglycerol; Ethanolamine phosphate; Phosphatidylethanolamine; Phosphatidate; CDP-glycerol; CDP-ethanolamine; Choline phosphate; sn-Glycerol 1-phosphate; 1,2-Diacyl-sn-glycerol; sn-Glycero-3-phosphocholine; 1-Acyl-sn-glycerol 3-phosphate; 1-Phosphatidyl-D-myo-inositol; N-Methylethanolamine phosphate; sn-Glycero-3-phosphoethanolamine; Phosphatidyl-N-methylethanolamine; Acetylcholine; Phosphatidylserine; Acylglycerone phosphate; 1-Acylglycerophosphoinositol; L-Serine-phosphoethanolamine; Phosphatidylglycerophosphate; 2-Acyl-sn-glycerol 3-phosphate; 1-Acyl-sn-glycero-3-phosphocholine; 2-Acyl-sn-glycero-3-phosphocholine; Phosphatidyl-N-dimethylethanolamine; 1-Acyl-sn-glycero-3-phosphoethanolamine; 3-(O-Geranylgeranyl)-sn-glycerol 1-phosphate; 2,3-Bis-(O-geranylgeranyl)-sn-glycerol 1-phosphate; 2-Acyl-sn-glycero-3-phosphoethanolamine; 2-Acyl-sn-glycero-3-phosphoserine; Aminoacyl-phosphatidylglycerol; Cardiolipin; Triethanolamine; Diethanolamine; Phosphodimethylethanolamine; CDP-2,3-bis-(O-geranylgeranyl)-sn-glycerol; 1-Acyl-sn-glycero-3-phosphoserine; 1-Acyl-sn-glycero-3-phosphoglycerol; Monolysocardiolipin; Diacylglycerylhomoserine; Diacylglyceryl-N,N,N-trimethylhomoserine; 2,3-Bis-(O-geranylgeranyl)-sn-glycero-1-phospho-L-serine; 2,3-Bis-(O-phytanyl)-sn-glycerol 1-phosphate; Heptaprenylglyceryl phosphate; Heptaprenylglycerol; Diacetylheptaprenylglycerol

[Modules complete in this genome]
Phosphatidylethanolamine (PE) biosynthesis, PA => PS => PE (M00093)

[Related pathways]
Glycolysis / Gluconeogenesis; Glycine, serine and threonine metabolism; Glycerolipid metabolism; Inositol phosphate metabolism; Pyruvate metabolism
